MapMan bin: RNA biosynthesis > transcriptional regulation > C2C2 transcription factor superfamily > GATA trancription factor families
Species: Secale cereale
Database: MapMan bin assignment (PLAZA 5.0)
Identifier: 15.5.1.3
Parent bin: RNA biosynthesis > transcriptional regulation > C2C2 transcription factor superfamily
Child terms with annotated genes: RNA biosynthesis > transcriptional regulation > C2C2 transcription factor superfamily > GATA trancription factor families > transcription factor (A/B-GATA) (20); RNA biosynthesis > transcriptional regulation > C2C2 transcription factor superfamily > GATA trancription factor families > transcription factor (C-GATA) (5); RNA biosynthesis > transcriptional regulation > C2C2 transcription factor superfamily > GATA trancription factor families > transcription factor (D-GATA) (2)

RNA biosynthesis > transcriptional regulation > C2C2 transcription factor superfamily > GATA trancription factor families > transcription factor (A/B-GATA) (20):
GWHGASIY001342, GWHGASIY002928, GWHGASIY004403, GWHGASIY004415, GWHGASIY005360, GWHGASIY005722, GWHGASIY010207, GWHGASIY015425, GWHGASIY015430, GWHGASIY015815, GWHGASIY019121, GWHGASIY025834, GWHGASIY030009, GWHGASIY030278, GWHGASIY031792, GWHGASIY032360, GWHGASIY034176, GWHGASIY037308, GWHGASIY037600, GWHGASIY040039

RNA biosynthesis > transcriptional regulation > C2C2 transcription factor superfamily > GATA trancription factor families > transcription factor (C-GATA) (5):
GWHGASIY018163, GWHGASIY018573, GWHGASIY031199, GWHGASIY040645, GWHGASIY040647

RNA biosynthesis > transcriptional regulation > C2C2 transcription factor superfamily > GATA trancription factor families > transcription factor (D-GATA) (2):
GWHGASIY010156 GWHGASIY012245
